Organism: Robertmurraya kyonggiensis. Proteins placed by automatic annotation (unreviewed entries).

Sub-pathway: 5-phospho-alpha-D-ribose 1-diphosphate from D-ribose 5-phosphate (route I)
Step 1 of 1: ribose-phosphate diphosphokinase (EC 2.7.6.1). Genes: prs (FA727_22685, A0A4U1CW96)
  D-ribose 5-phosphate + ATP = 5-phospho-alpha-D-ribose 1-diphosphate + AMP + H(+) [RHEA:15609]

Not placed at a step:
Member: phosphopentomutase (EC 5.4.2.7). Genes: deoB (FA727_09720, A0A4V5P1X8)
  alpha-D-ribose 1-phosphate = D-ribose 5-phosphate [RHEA:18793]
  2-deoxy-alpha-D-ribose 1-phosphate = 2-deoxy-D-ribose 5-phosphate [RHEA:27658]

Pathway: 5-phospho-alpha-D-ribose 1-diphosphate biosynthesis (metabolic intermediate biosynthesis) in Robertmurraya kyonggiensis.
